Tetrahydrofolate biosynthesis in Streptomyces kaniharaensis

Class: Cofactor biosynthesis. Proteins placed by automatic annotation (unreviewed entries).

Sub-pathway: 2-amino-4-hydroxy-6-hydroxymethyl-7,8-dihydropteridine diphosphate from 7,8-dihydroneopterin triphosphate
Step 3 of 4: dihydroneopterin aldolase (EC 4.1.2.25). Genes: folB (F7Q99_11315, A0A6N7KRB8)
  7,8-dihydroneopterin = 6-hydroxymethyl-7,8-dihydropterin + glycolaldehyde [RHEA:10540]
Step 4 of 4: 2-amino-4-hydroxy-6-hydroxymethyldihydropteridine diphosphokinase (EC 2.7.6.3). Genes: folK (F7Q99_11310, A0A6N7KMZ4)
  6-hydroxymethyl-7,8-dihydropterin + ATP = (7,8-dihydropterin-6-yl)methyl diphosphate + AMP + H(+) [RHEA:11412]

Sub-pathway: 7,8-dihydrofolate from 2-amino-4-hydroxy-6-hydroxymethyl-7,8-dihydropteridine diphosphate and 4-aminobenzoate
Step 1 of 2: dihydropteroate synthase (EC 2.5.1.15). Genes: folP (F7Q99_11325, A0A6N7KQM4)
  (7,8-dihydropterin-6-yl)methyl diphosphate + 4-aminobenzoate = 7,8-dihydropteroate + diphosphate [RHEA:19949]

Not placed at a step:
Other members. Genes: folP (F7Q99_16740, A0A6N7KQK9)
